IgSF CAM signaling - Meleagris gallopavo (turkey)
KEGG pathway mgp04517
Organism: Meleagris gallopavo (turkey) (Eukaryotes > Animals > Birds > Galliformes)
Projected from a reference pathway through KEGG orthologs, so not all of it need apply to this organism.

Interactions and regulation (reference wiring, genes placed by orthology):
  NRCAM binds NRCAM.
  NRCAM activates the complex of NRP2 + PLXNA1/PLXNA4/PLXNA2, ANK2/ANK3, EZR and KCNQ2/KCNQ3.
  ANK2/ANK3 binds SPTBN1/SPTBN5/SPTAN1.
  EZR binds ACTB/ACTG1/100542800 [ACTB_G1].
  PTK2 activates FYN/SRC.
  FYN/SRC activates RHOA.
  F11R binds F11R.
  F11R activates AFDN, RAPGEF6/RAPGEF2, the complex of PARD6G/PARD6A/PARD6B + PRKCI and TJP1/TJP2.
  RAPGEF6/RAPGEF2 activates RAP1A/RAP1B.
  AFDN activates RAP1A/RAP1B.
  NFASC binds NRCAM.
  CNTN1/CNTN2 binds NRCAM.
  GLDN binds NRCAM.
  NTN1/NTN3 binds UNC5A group (UNC5A, UNC5C, UNC5B, UNC5D).
  UNC5A group activates PTPN11/100541480 [PTPN11].
  SRC activates UNC5A group by phosphorylation.
  PTK2 activates UNC5A group by phosphorylation.
  PAK1 activates CDC42 and RAC1.
  PLCG1/PLCG2/LOC100542272 activates D-myo-Inositol 1,4,5-trisphosphate.
  ITGB3 binds F11R.
  ITGB2 binds F11R.
  JAM2/JAM3 binds JAM2.
  JAM2 activates the complex of PARD6G/PARD6A/PARD6B + PRKCI and TJP1/TJP2.
  ITGA4/ITGB1 binds JAM2.
  JAM2/JAM3 binds JAM3.
  JAM3 activates the complex of PARD6G/PARD6A/PARD6B + PRKCI and TJP1/TJP2.
  CXADR binds JAM3.
  ITGB2 binds JAM3.
  GLDN binds NFASC.
  NFASC activates ANK2/ANK3, EZR and SCN8A.
  MAP2 binds TUBB6 group (TUBB6, TUBB3, TUBB1, TUBB4B, 100538893 [TUBA], 100539974 [TUBA], 100545462 [TUBA], 100545512 [TUBA], 100545648 [TUBA], 100548529 [TUBA], 100548827 [TUBA], 104911761 [TUBA], 104915670 [TUBA], LOC100543297, 100551229 [TUBB], LOC104910121).
  SLIT1/SLIT2 binds ROBO1/ROBO2.
  ROBO1/ROBO2 activates SRGAP2 group (SRGAP2, SRGAP3, SRGAP1, 104913209 [SRGAP]) and ABL1.
  ROBO1/ROBO2 inhibits AKT1/AKT3/LOC104916841.
  ABL1 inhibits CTNNB1 by phosphorylation.
  CTNNB1 binds CDH2.
  SRGAP2 group inhibits CDC42 and RHOA.
  AKT1/AKT3/LOC104916841 inhibits GSK3B by phosphorylation.
  GSK3B inhibits CTNNB1 by phosphorylation.
  ROBO3 activates ROBO1/ROBO2.
  ITGB3 binds JAM3.
  IGSF5 binds IGSF5.
  IGSF5 activates MAGI1.
  JAM3/LOC104914366 binds CXADR.
  CXADR activates TJP1, MPDZ, MAGI1 and RAPGEF6.
  MAGI1 activates RAP1A/RAP1B.
  RAPGEF6 activates RAP1A/RAP1B.
  CXADR binds CXADR.
  NRCAM binds NFASC.
  The complex of CNTNAP1 + CNTN1 binds NFASC.
  SLIT2 binds ROBO2.
  ROBO2 activates SRGAP2 group.
  SRGAP2 group inhibits the complex of MYH11/MYH10/MYH9 + MYL9 group (MYL9, MYL6, LOC100548741, LOC100548894).
  The complex of WASL + PAK4 group (PAK4, PAK6, PAK1, PAK2, PAK3, PAK5) activates ACTB/ACTG1/100542800 [ACTB_G1].
  ESAM binds ESAM.
  ESAM activates MAGI1.
  CLMP binds CLMP.
  CLMP activates TJP1.
  LOC104914366 binds LOC104914366.
  CXADR binds LOC104914366.
  CNTN1 binds CNTN1.
  CNTN1 activates EPB41L2/EPB41L1 and FYN.
  EPB41L2/EPB41L1 binds SPTAN1.
  NFASC binds CNTN1.
  NRCAM binds CNTN1.
  PTPRZ1 binds CNTN1.
  CNTN2 binds CNTN2.
  CNTN2 activates EPB41L2/EPB41L1, KCNA1 group (KCNA1, KCNA2, KCNA4, 100550527 [KCNA6]) and LYN.
  CNTNAP1 activates CNTN1.
  SLIT2 binds the complex of ROBO1 + ROBO4.
  The complex of ROBO1 + ROBO4 activates UNC5A group, CDC42 and PXN.
  UNC5A group inhibits KDR.
  PXN inhibits ARF6.
  ARF6 activates RAC1.
  CDC42 activates BAIAP2.
  BAIAP2 indirectly activates ACTB/ACTG1/100542800 [ACTB_G1].
  ITGA4/ITGB1 binds LOC104914366.
  PTPRD/PTPRF/PTPRS binds PTPRD/PTPRF/PTPRS.
  PTPRD/PTPRF/PTPRS activates PPFIA4 group (PPFIA4, PPFIA1, PPFIA2, 100538614 [PPFIA]), the complex of CASKIN2/CASKIN1/104913488 [CASKIN] + CASK and TRIO.
  PPFIA4 group activates ERC1, RIMS1 and GRIP2/GRIP1.
  TRIO activates RHOA and RAC1.
  LRFN5 binds PTPRD/PTPRF/PTPRS.
  LRRC4B binds PTPRD/PTPRF/PTPRS.
  LRRC4C binds PTPRF.
  NCAM2/NCAM1 binds CNTN2.
  NRCAM binds CNTN2.
  APP binds CNTN2.
  PTPRZ1 binds CNTN2.
  CNTNAP2 activates CNTN2.
  KIRREL3/KIRREL1 binds KIRREL3/KIRREL1.
  KIRREL3/KIRREL1 activates CD2AP, TJP1, NCK2, the complex of PARD6G/PARD6A/PARD6B + PRKCI and CASK.
  NCK2 indirectly activates WASL.
  WASL indirectly activates ARPC5 group (ARPC5, ARPC5L, ARPC3, ARPC1A, ARPC1B, ACTR3, ACTR3B, ACTR2, ARPC2).
  ARPC5 group activates ACTB/ACTG1/100542800 [ACTB_G1].
  TJP1 indirectly activates MAGI1.
  MAGI1 activates ACTB/ACTG1/100542800 [ACTB_G1].
  CD2AP indirectly activates NPHS2.
  NPHS2 activates TRPC6 and ACTB/ACTG1/100542800 [ACTB_G1].
  NTRK3 binds PTPRS.
  PTPRS activates CTNNB1 by dephosphorylation.
  CTNNB1 binds 104913062 [CDH1].
  SLITRK1 group (SLITRK1, SLITRK4, SLITRK5, SLITRK6, SLITRK2) binds PTPRS.
  IL1RAPL2/IL1RAPL1 binds PTPRD.
  PTPRD activates MTSS2/MTSS1/104910450 [MTSS1].
  IL1RAP binds PTPRD.
  NLGN4X/NLGN1/NLGN3 binds PTPRD.
  MPZ/104916922 [MPZ] binds MPZ/104916922 [MPZ].
  MPZ/104916922 [MPZ] activates LOC100550128, PMP22 and MBP/104910222 [MBP].
  RHOA/RAC1 indirectly activates PTK2, CFDP1/BCAR1, PXN and MYLK2 group (MYLK2, MYLK4, MYLK, MYLK3, 100538449 [MYLK], 104914090 [MYLK]).
  RHOA/RAC1 activates MSN/RDX/EZR and ACTN1.
  ACTN1 binds ACTB/ACTG1/100542800 [ACTB_G1].
  MSN/RDX/EZR binds ACTB/ACTG1/100542800 [ACTB_G1].
  PRKCA/PRKCB indirectly activates MAPK12 group (MAPK12, MAPK11, MAPK14, MAPK13), MAPK9/MAPK10/MAPK8 and MAPK1.
  SLITRK1/SLITRK3/SLITRK2 binds PTPRD.
  NECTIN3/NECTIN1/NECTIN4 binds NECTIN1.
  NECTIN1 activates AFDN.
  AFDN activates LMO7, SSX2IP, ACTN1, VCL and CDC42.
  SSX2IP activates ACTB/ACTG1/100542800 [ACTB_G1].
  LMO7 activates ACTB/ACTG1/100542800 [ACTB_G1].
  ACTN1 activates ACTB/ACTG1/100542800 [ACTB_G1].
  CDC42 indirectly activates IQGAP1.
  RAP1A/RAP1B indirectly activates IQGAP1.
  VCL activates ACTB/ACTG1/100542800 [ACTB_G1].
  104914408 [SLAMF1] binds 104914408 [SLAMF1].
  104914408 [SLAMF1] activates SH2D1A, PTPN6/PTPN11/100541480 [PTPN11], INPP5D and CSK.
  SH2D1A activates FYN/LCK.
  FYN/LCK activates PRKCQ and INPP5D by phosphorylation.
  INPP5D indirectly activates DOK1/DOK2.
  DOK1/DOK2 indirectly activates RASA1.
  CD244/104914412 [CD244] binds 109371034 [CD48].
  109371034 [CD48] activates SH2D1A, PTPN6/PTPN11/100541480 [PTPN11], INPP5D and CSK.
  NECTIN3/NECTIN1/NECTIN4 binds NECTIN3.
  NECTIN3 activates AFDN.
  NECTIN1/NECTIN4 binds NECTIN4.
  NECTIN4 activates AFDN.
  CADM1 group (CADM1, CADM2, CADM3, NECTIN1) binds CADM3.
  CADM3 activates CASK, MPP3/PALS2 and EPB41L2/EPB41L1.
  MPP3/PALS2 indirectly activates ACTB/ACTG1/100542800 [ACTB_G1].
  CASK indirectly activates ACTB/ACTG1/100542800 [ACTB_G1].
  EPB41L2/EPB41L1 indirectly activates ACTB/ACTG1/100542800 [ACTB_G1].
  CADM2 group (CADM1, CADM2, NECTIN3, CADM3) binds CADM1.
  CADM1 activates CASK, MPP3/PALS2 and EPB41L2/EPB41L1.
  CD2 binds 109371034 [CD48].
  109371034 [CD48] binds CD244/104914412 [CD244].
  CD244/104914412 [CD244] activates SH2D1A, PTPN6/PTPN11/100541480 [PTPN11], INPP5D and CSK.
  FYN activates PLCG1/PLCG2/LOC100542272 by phosphorylation.
  PLCG1/PLCG2/LOC100542272 indirectly activates Calcium cation.
  PLCG1/PLCG2/LOC100542272 indirectly activates MAPK1.
  CRTAM binds CADM1.
  CD226 activates the complex of ITGB2 + FYN and GRB2.
  GRB2 activates LCP2.
  GRB2 indirectly activates PIK3R1 group (PIK3R1, PIK3R2, PIK3R3, PIK3CD, PIK3CA, PIK3CB).
  PIK3R1 group indirectly activates AKT1/AKT3/LOC104916841.
  AKT1/AKT3/LOC104916841 inhibits FOXO1 by phosphorylation.
  LCP2 indirectly activates VAV3/VAV2/VAV1.
  VAV3/VAV2/VAV1 indirectly activates PLCG1/PLCG2/LOC100542272.
  GRB2 activates INPP5D.
  INPP5D indirectly inhibits MAP2K1/MAP2K2, PIK3R1 group and TRAF6.
  CD80 binds CD28.
  CD28 activates PIK3R1 group and GRB2.
  PIK3R1 group indirectly activates PDPK1.
  PDPK1 indirectly activates AKT1/AKT3/LOC104916841.
  CD86 binds CD28.

Genes:
  100538449: myosin light chain kinase, smooth muscle-like isoform X1 [K00907; EC 2.7.11.18]
  MYLK2 (100542497): myosin light chain kinase 2, skeletal/cardiac muscle [K00907; EC 2.7.11.18]
  MYLK4 (100543918): myosin light chain kinase family member 4 isoform X3 [K00907; EC 2.7.11.18]
  MYLK (100547989): myosin light chain kinase, smooth muscle isoform X1 [K00907; EC 2.7.11.18]
  MYLK3 (100551067): myosin light chain kinase 3 isoform X2 [K00907; EC 2.7.11.18]
  104914090: neurofilament heavy polypeptide-like [K00907; EC 2.7.11.18]
  PIK3CD (100543492): phosphatidylinositol 4,5-bisphosphate 3-kinase catalytic subunit delta isoform [K00922; EC 2.7.1.153]
  PIK3CA (100546867): phosphatidylinositol 4,5-bisphosphate 3-kinase catalytic subunit alpha isoform [K00922; EC 2.7.1.153]
  PIK3CB (100549172): phosphatidylinositol 4,5-bisphosphate 3-kinase catalytic subunit beta isoform [K00922; EC 2.7.1.153]
  LOC100542272 (100542272): 1-phosphatidylinositol 4,5-bisphosphate phosphodiesterase gamma-1-like [K01116; EC 3.1.4.11]
  PLCG1 (100548670): 1-phosphatidylinositol 4,5-bisphosphate phosphodiesterase gamma-1 [K01116; EC 3.1.4.11]
  CTNNB1 (100541972): catenin beta-1 isoform X1 [K02105]
  PIK3R1 (100548237): phosphatidylinositol 3-kinase regulatory subunit alpha isoform X1 [K02649]
  PIK3R2 (100549239): phosphatidylinositol 3-kinase regulatory subunit beta [K02649]
  PIK3R3 (100549888): phosphatidylinositol 3-kinase regulatory subunit gamma [K02649]
  PRKCA (100541727): protein kinase C alpha type isoform X1 [K02677; EC 2.7.11.13]
  GSK3B (100545864): glycogen synthase kinase-3 beta isoform X1 [K03083; EC 2.7.11.26]
  INPP5D (100549631): phosphatidylinositol 3,4,5-trisphosphate 5-phosphatase 1 [K03084; EC 3.1.3.86]
  TRAF6 (100544809): TNF receptor-associated factor 6 [K03175; EC 2.3.2.27]
  FGA (100546294): fibrinogen alpha chain [K03903]
  FGB (100546139): fibrinogen beta chain [K03904]
  FGG (100546447): fibrinogen gamma chain [K03905]
  RASA1 (104915268): Ras GTPase-activating protein 1 [K04352]
  RAP1A (100151696): Ras-related protein Rap-1A [K04353]
  FGFR1 (100547498): fibroblast growth factor receptor 1 isoform X1 [K04362; EC 2.7.10.1]
  GRB2 (100541322): growth factor receptor-bound protein 2 [K04364]
  MAP2K1 (100543421): dual specificity mitogen-activated protein kinase kinase 1 isoform X2 [K04368; EC 2.7.12.2]
  MAP2K2 (100551337): dual specificity mitogen-activated protein kinase kinase 2 isoform X2 [K04369; EC 2.7.12.2]
  MAPK1 (100543845): mitogen-activated protein kinase 1 [K04371; EC 2.7.11.24]
  RAC1 (100548156): ras-related C3 botulinum toxin substrate 1 [K04392]
  CDC42 (100546318): cell division control protein 42 homolog isoform X2 [K04393]
  PAK1 (100543242): serine\/threonine-protein kinase PAK 1 [K04409; EC 2.7.11.1]
  PAK2 (100541412): serine/threonine-protein kinase PAK 2 [K04410; EC 2.7.11.1]
  MAPK9 (100541011): mitogen-activated protein kinase 9 isoform X1 [K04440; EC 2.7.11.24]
  MAPK10 (100542628): mitogen-activated protein kinase 10 isoform X1 [K04440; EC 2.7.11.24]
  MAPK8 (100547737): mitogen-activated protein kinase 8 isoform X2 [K04440; EC 2.7.11.24]
  MAPK12 (100540259): mitogen-activated protein kinase 12 [K04441; EC 2.7.11.24]
  MAPK11 (100540416): mitogen-activated protein kinase 11 isoform X1 [K04441; EC 2.7.11.24]
  MAPK14 (100546830): mitogen-activated protein kinase 14 isoform X1 [K04441; EC 2.7.11.24]
  MAPK13 (100546983): mitogen-activated protein kinase 13 isoform X1 [K04441; EC 2.7.11.24]
  AKT1 (100539659): RAC-alpha serine/threonine-protein kinase [K04456; EC 2.7.11.1]
  AKT3 (100545672): RAC-gamma serine/threonine-protein kinase isoform X2 [K04456; EC 2.7.11.1]
  LOC104916841 (104916841): RAC-beta serine\/threonine-protein kinase [K04456; EC 2.7.11.1]
  RHOA (100547488): transforming protein RhoA [K04513]
  APP (100547713): amyloid-beta precursor protein isoform X1 [K04520]
  IL1RAP (100549067): interleukin-1 receptor accessory protein isoform X2 [K04723]
  SCN8A (100541540): voltage-gated sodium channel type VIII alpha [K04840]
  KCNA1 (100550680): potassium voltage-gated channel Shaker-related subfamily A member 1 [K04874]
  KCNA2 (100541076): potassium voltage-gated channel Shaker-related subfamily A member 2 [K04875]
  KCNA4 (116216163): potassium voltage-gated channel Shaker-related subfamily A member 4 [K04877]
  100550527: potassium voltage-gated channel Shaker-related subfamily A member 6 [K04879]
  KCNQ2 (100549235): potassium voltage-gated channel KQT-like subfamily member 2 [K04927]
  KCNQ3 (100549875): potassium voltage-gated channel KQT-like subfamily member 3 [K04928]
  TRPC6 (100545253): transient receptor potential cation channel subfamily C member 6 [K04969]
  KDR (100542630): vascular endothelial growth factor receptor 2 [K05098; EC 2.7.10.1]
  NTRK3 (100546817): NT-3 growth factor receptor isoform X1 [K05101; EC 2.7.10.1]
  IL1RAPL2 (100546411): X-linked interleukin-1 receptor accessory protein-like 2 isoform X1 [K05170]
  IL1RAPL1 (100546693): LOW QUALITY PROTEIN: interleukin-1 receptor accessory protein-like 1 [K05170]
  CD80 (100540827): T-lymphocyte activation antigen CD80 isoform X1 [K05412]
  CD86 (100544635): T-lymphocyte activation antigen CD86 [K05413]
  BAIAP2 (100550206): brain-specific angiogenesis inhibitor 1-associated protein 2 [K05627]
  MAGI1 (100549992): atrophin-1 interacting protein 3 (BAI1-associated protein 1) [K05631]
  104913062: cadherin-1 [K05689]
  ACTB (100303677): actin, cytoplasmic 1 [K05692]
  100542800: actin, cytoplasmic type 5 [K05692]
  ACTG1 (100544583): actin, cytoplasmic 2-like [K05692]
  PTPRF (100542855): receptor-type tyrosine-protein phosphatase F [K05695; EC 3.1.3.48]
  PTPN6 (100541130): tyrosine-protein phosphatase non-receptor type 6 [K05697; EC 3.1.3.48]
  ACTN1 (100539916): alpha-actinin-1 isoform X3 [K05699]
  VCL (100302597): vinculin [K05700]
  TJP1 (100542752): tight junction protein ZO-1 [K05701]
  AFDN (100546394): afadin [K05702]
  FYN (100543914): tyrosine-protein kinase Fyn [K05703; EC 2.7.10.2]
  SRC (100547597): proto-oncogene tyrosine-protein kinase Src [K05704; EC 2.7.10.2]
  ITGB1 (100551464): integrin beta-1 isoform X1 [K05719]
  PTK2 (104910467): focal adhesion kinase 1 isoform X4 [K05725; EC 2.7.10.2]
  CFDP1 (100543321): LOW QUALITY PROTEIN: breast cancer anti-estrogen resistance protein 1 [K05726]
  BCAR1 (104913032): LOW QUALITY PROTEIN: breast cancer anti-estrogen resistance protein 1 [K05726]
  CSK (100546361): tyrosine-protein kinase CSK isoform X2 [K05728; EC 2.7.10.4]
  VAV3 (100539361): guanine nucleotide exchange factor VAV3 [K05730]
  VAV2 (100541220): guanine nucleotide exchange factor VAV2 isoform X3 [K05730]
  VAV3 (104912296): guanine nucleotide exchange factor VAV3 [K05730]
  VAV1 (104915730): proto-oncogene vav-like [K05730]
  PAK3 (100539360): serine/threonine-protein kinase PAK 3 [K05733; EC 2.7.11.1]
  PAK4 (100540875): serine/threonine-protein kinase PAK 4 isoform X2 [K05734; EC 2.7.11.1]
  PAK6 (100543151): serine/threonine-protein kinase PAK 6 [K05735; EC 2.7.11.1]
  PAK5 (100547824): serine/threonine-protein kinase PAK 5 isoform X1 [K05736; EC 2.7.11.1]
  ARPC5 (100540489): actin-related protein 2/3 complex subunit 5 [K05754]
  ARPC5L (104913721): actin-related protein 2/3 complex subunit 5-like protein [K05754]
  ARPC3 (100539007): actin-related protein 2/3 complex subunit 3 [K05756]
  ARPC1A (100539675): actin-related protein 2/3 complex subunit 1A isoform X1 [K05757]
  ARPC1B (100539832): actin-related protein 2/3 complex subunit 1B isoform X1 [K05757]
  ARPC2 (100541974): actin-related protein 2/3 complex subunit 2 [K05758]
  PXN (100544102): paxillin isoform X1 [K05760]
  RDX (100549813): LOW QUALITY PROTEIN: radixin [K05762]
  MSN (100549523): moesin isoform X1 [K05763]
  LYN (100550537): LOW QUALITY PROTEIN: tyrosine-protein kinase Lyn [K05854; EC 2.7.10.2]
  LCK (100547084): tyrosine-protein kinase Lck [K05856; EC 2.7.10.2]
  PLCG2 (100549684): 1-phosphatidylinositol 4,5-bisphosphate phosphodiesterase gamma-2 [K05859; EC 3.1.4.11]
  PRKCI (100550758): protein kinase C iota type isoform X1 [K06069; EC 2.7.11.13]
  NECTIN1 (100549644): nectin-1 isoform X1 [K06081]
  LMO7 (100547870): LOW QUALITY PROTEIN: LIM domain only protein 7 [K06084]
  SSX2IP (100547993): synovial sarcoma, X breakpoint 2 interacting protein [K06085]
  F11R (104917096): junctional adhesion molecule A [K06089]
  PARD6G (100539191): partitioning defective protein 6 [K06093]
  PARD6A (100541368): partitioning defective protein 6 [K06093]
  PARD6B (100543072): partitioning defective protein 6 [K06093]
  MPDZ (100551186): multiple PDZ domain protein [K06095]
  TJP2 (100540971): tight junction protein 2 [K06098]
  CASK (100540675): peripheral plasma membrane protein CASK isoform X1 [K06103; EC 2.7.11.1]
  SPTAN1 (100545390): spectrin alpha chain, non-erythrocytic 1 isoform X1 [K06114]
  SPTBN1 (100539592): LOW QUALITY PROTEIN: spectrin beta chain, non-erythrocytic 1 [K06115]
  SPTBN5 (100547880): spectrin beta chain, non-erythrocytic 5 [K06115]
  PDPK1 (100541724): 3-phosphoinositide-dependent protein kinase 1 isoform X2 [K06276; EC 2.7.11.1]
  CD2 (104913823): T-cell surface antigen CD2 isoform X1 [K06449]
  ITGB2 (100543565): integrin beta-2 [K06464]
  CD28 (100126555): T-cell-specific surface glycoprotein CD28 [K06470]
  109371034: LOW QUALITY PROTEIN: CD48 antigen-like [K06479]
  ITGA4 (100545328): integrin alpha-4 [K06483]
  NCAM2 (100547250): neural cell adhesion molecule 2 [K06491]
  NCAM1 (100547600): neural cell adhesion molecule 1 [K06491]
  ITGB3 (100540307): integrin beta-3 [K06493]
  104914408: LOW QUALITY PROTEIN: signaling lymphocytic activation molecule-like [K06536]
  CD226 (104910239): CD226 antigen [K06567]
  CD244 (104914407): natural killer cell receptor 2B4-like isoform X1 [K06582]
  104914412: natural killer cell receptor 2B4-like [K06582]
  NECTIN3 (100549194): nectin-3 [K06592]
  NECTIN4 (104916297): nectin-4 isoform X1 [K06593]
  ABL1 (100550407): LOW QUALITY PROTEIN: tyrosine-protein kinase ABL1 [K06619; EC 2.7.10.2]
  NRP1 (100551309): neuropilin-1 [K06724]
  JAM2 (100548325): junctional adhesion molecule B isoform X1 [K06735]
  CDH2 (100542837): cadherin-2 [K06736]
  ROBO1 (100545249): roundabout homolog 1 isoform X1 [K06753]
  ROBO2 (100545405): roundabout homolog 2 isoform X3 [K06754]
  ROBO3 (104914381): roundabout homolog 3 [K06755]
  NRCAM (100548728): LOW QUALITY PROTEIN: neuronal cell adhesion molecule [K06756]
  NFASC (100545191): neurofascin [K06757]
  CNTN1 (100548882): contactin-1 [K06759]
  CNTN2 (100541945): contactin-2 [K06760]
  104916922: myelin protein P0 [K06770]
  MPZ (116217681): myelin protein P0 [K06770]
  PTPRD (100550569): receptor-type tyrosine-protein phosphatase delta-like [K06777; EC 3.1.3.48]
  PTPRS (100551029): LOW QUALITY PROTEIN: receptor-type tyrosine-protein phosphatase S [K06778; EC 3.1.3.48]
  CADM3 (100543342): cell adhesion molecule 3 [K06780]
  CADM1 (100542193): cell adhesion molecule 1 [K06781]
  CADM2 (104913935): cell adhesion molecule 2 isoform X1 [K06782]
  ROBO4 (104914380): roundabout homolog 4 isoform X1 [K06784]
  JAM3 (100539731): junctional adhesion molecule C [K06785]
  IGSF5 (104914382): immunoglobulin superfamily member 5 isoform X1 [K06786]
  ESAM (100543543): endothelial cell-selective adhesion molecule [K06787]
  CXADR (100546785): coxsackievirus and adenovirus receptor isoform X1 [K06788]
  CLMP (100551181): CXADR-like membrane protein isoform X2 [K06789]
  NRP2 (100540592): neuropilin-2 [K06819]
  PLXNA1 (100539672): plexin A [K06820]
  PLXNA4 (100546842): plexin A [K06820]
  PLXNA2 (100549750): plexin A [K06820]
  SLIT1 (100549781): slit 1 [K06838]
  SLIT2 (100543362): slit 2 [K06839]
  NTN1 (100546994): netrin 1 [K06843]
  NTN3 (100550558): netrin 1 [K06843]
  FOXO1 (100540055): forkhead box protein O1 [K07201]
  100541480: tyrosine-protein phosphatase non-receptor type 11-like [K07293; EC 3.1.3.48]
  PTPN11 (100550508): tyrosine-protein phosphatase non-receptor type 11 isoform X1 [K07293; EC 3.1.3.48]
  LCP2 (100538747): lymphocyte cytosolic protein 2 [K07361]
  100538893: tubulin alpha-5 chain isoform X1 [K07374]
  100539974: tubulin alpha-1B chain [K07374]
  100545462: tubulin alpha-3 chain [K07374]
  100545512: tubulin alpha-2 chain [K07374]
  100545648: tubulin alpha-3 chain isoform X1 [K07374]
  100548529: tubulin alpha-4 chain [K07374]
  100548827: tubulin alpha-8 chain [K07374]
  104911761: tubulin alpha-5 chain-like [K07374]
  104915670: tubulin alpha-4A chain-like [K07374]
  LOC100543297 (100543297): tubulin beta [K07375]
  TUBB6 (100546292): tubulin beta-6 chain [K07375]
  TUBB3 (100546417): tubulin beta-3 chain [K07375]
  TUBB1 (100548825): tubulin beta-1 chain isoform X1 [K07375]
  100551229: tubulin beta-7 chain [K07375]
  TUBB4B (100551384): tubulin beta-4B chain [K07375]
  LOC104910121 (104910121): tubulin beta-2 chain [K07375]
  NLGN4X (100545716): neuroligin-4, X-linked isoform X3 [K07378]
  NLGN1 (100549681): neuroligin-1 isoform X1 [K07378]
  NLGN3 (100551203): neuroligin-3 isoform X1 [K07378]
  CNTNAP1 (100544839): LOW QUALITY PROTEIN: contactin-associated protein 1 [K07379]
  CNTNAP2 (104910079): contactin-associated protein-like 2 isoform X2 [K07380]
  UNC5A (100539313): netrin receptor UNC5A [K07521]
  UNC5C (100544549): netrin receptor UNC5C isoform X1 [K07521]
  UNC5B (100544759): netrin receptor UNC5B isoform X1 [K07521]
  UNC5D (100545190): netrin receptor UNC5D [K07521]
  LRRC4C (100544960): leucine-rich repeat-containing protein 4C [K07523]
  SRGAP2 (100540151): SLIT-ROBO Rho GTPase-activating protein 2 [K07526]
  SRGAP3 (100544459): SLIT-ROBO Rho GTPase-activating protein 3 [K07526]
  SRGAP1 (100544586): SLIT-ROBO Rho GTPase-activating protein 1 isoform X1 [K07526]
  104913209: SLIT-ROBO Rho GTPase-activating protein 3 [K07526]
  RAP1B (100543810): ras-related protein Rap-1b [K07836]
  ARF6 (100540695): ADP-ribosylation factor 6 [K07941]
  SH2D1A (100541768): SH2 domain-containing protein 1A [K07990]
  EZR (100546943): ezrin [K08007]
  RAPGEF2 (100549357): Rap guanine nucleotide exchange factor 2 [K08018]
  RAPGEF6 (100546920): Rap guanine nucleotide exchange factor 6 [K08020]
  PTPRZ1 (100543961): LOW QUALITY PROTEIN: receptor-type tyrosine-protein phosphatase zeta [K08114; EC 3.1.3.48]
  TRIO (100538419): LOW QUALITY PROTEIN: triple functional domain protein [K08810; EC 2.7.11.1]
  ANK2 (100541509): LOW QUALITY PROTEIN: ankyrin-2 [K09255]
  ANK3 (100547889): ankyrin-3 isoform X1 [K09259]
  MYH11 (100542649): myosin-11 isoform X1 [K10352]
  MYH10 (100545901): myosin-10 isoform X1 [K10352]
  MYH9 (100551398): myosin-9 [K10352]
  100541319: dynein light chain 2, cytoplasmic-like [K10418]
  100542243: dynein light chain LC6, flagellar outer arm-like [K10418]
  100542551: dynein light chain 1, cytoplasmic [K10418]
  DYNLL2 (100543491): dynein light chain 2, cytoplasmic [K10418]
  104913587: dynein light chain 1, cytoplasmic-like isoform X1 [K10418]
  MAP2 (100540698): microtubule-associated protein 2 isoform X14 [K10430]
  MYL6 (654833): myosin light polypeptide 6 [K12751]
  MYL9 (100549745): myosin regulatory light polypeptide 9 [K12755]
  LOC100548741 (100548741): myosin regulatory light chain 2, smooth muscle minor isoform-like [K12757]
  LOC100548894 (100548894): myosin regulatory light chain 2, smooth muscle minor isoform isoform X2 [K12757]
  CD2AP (100551355): CD2-associated protein-like isoform X1 [K13738]
  DOK1 (104911289): docking protein 1 [K14752]
  RIMS1 (100550329): regulating synaptic membrane exocytosis protein 1 isoform X2 [K15291]
  ERC1 (100540472): ELKS/Rab6-interacting/CAST family member 1 isoform X1 [K16072]
  LRFN5 (100545268): leucine-rich repeat and fibronectin type-III domain-containing protein 5 isoform X1 [K16358]
  LRRC4B (100539692): leucine-rich repeat-containing protein 4B [K16360]
  CRTAM (100551487): cytotoxic and regulatory T-cell molecule isoform X1 [K16361]
  GLDN (100540031): gliomedin [K16364]
  IQGAP1 (100550295): ras GTPase-activating-like protein IQGAP1 [K16848]
  ACTR2 (100538720): actin-related protein 2 [K17260]
  MBP (100540115): myelin basic protein-like [K17269]
  104910222: myelin basic protein [K17269]
  PRKCQ (100547919): protein kinase C theta type [K18052; EC 2.7.11.13]
  NPHS2 (100544503): podocin [K18268]
  ACTR3 (100538994): actin-related protein 3 [K18584]
  ACTR3B (100545482): actin-related protein 3B isoform X1 [K18584]
  PMP22 (100547131): peripheral myelin protein 22 [K19289]
  PRKCB (100538953): protein kinase C beta type [K19662; EC 2.7.11.13]
  NCK2 (100544012): NCK adaptor protein 2 [K19862]
  MTSS2 (100546818): protein MTSS 2 [K20128]
  MTSS1 (100547471): protein MTSS 1 isoform X1 [K20128]
  104910450: protein MTSS 1-like [K20128]
  DOK2 (104914229): docking protein 2 [K20234]
  GRIP2 (100541830): glutamate receptor-interacting protein 2 isoform X1 [K20251]
  GRIP1 (100546283): glutamate receptor-interacting protein 1 isoform X1 [K20251]
  CASKIN2 (100543640): caskin-2 isoform X2 [K21952]
  CASKIN1 (100550557): caskin-1-like [K21952]
  104913488: LOW QUALITY PROTEIN: caskin-1-like [K21952]
  WASL (100542107): LOW QUALITY PROTEIN: neural Wiskott-Aldrich syndrome protein [K23612]
  EPB41L2 (100543354): band 4.1-like protein 1/2/3 [K23961]
  EPB41L1 (100551078): band 4.1-like protein 1/2/3 [K23961]
  MPP3 (100546279): MAGUK p55 subfamily member 3 [K24049]
  LOC100550128 (100550128): myelin P2 protein [K24977]
  SLITRK1 (100545098): SLIT and NTRK-like protein 1 [K25832]
  SLITRK2 (100549014): SLIT and NTRK-like protein 2 [K25833]
  SLITRK3 (100541874): SLIT and NTRK-like protein 3 [K25834]
  SLITRK4 (100542697): SLIT and NTRK-like protein 4 [K25835]
  SLITRK5 (104917448): SLIT and NTRK-like protein 5 [K25836]
  SLITRK6 (100544796): LOW QUALITY PROTEIN: SLIT and NTRK-like protein 6 [K25837]
  KIRREL3 (100545085): kin of IRRE-like protein 3 isoform X1 [K25874]
  KIRREL1 (100548318): kin of IRRE-like protein 1 isoform X1 [K25874]
  PPFIA4 (100538447): LOW QUALITY PROTEIN: liprin-alpha-4-like [K26226]
  100538614: liprin-alpha-2-like [K26226]
  PPFIA1 (100540691): liprin-alpha-1 isoform X1 [K26226]
  PPFIA2 (100541030): liprin-alpha-2 [K26226]
  LOC104914366 (104914366): myelin protein zero-like protein 1 isoform X1 [K28137]
  PALS2 (100550750): MAGUK p55 subfamily member 6 [K28619]
